A KEGG organism pathway
Organism: Limnohabitans sp. 63ED37-2 (Prokaryotes > Bacteria > Betaproteobacteria > Limnohabitans)
Projected from a reference pathway through KEGG orthologs, so not all of it need apply to this organism.

Genes
fliE (L63ED372_01784): Flagellar hook-basal body complex protein FliE [K02408]
fliF (L63ED372_01785): Flagellar M-ring protein [K02409]
fliG (L63ED372_01786): Flagellar motor switch protein FliG [K02410]
fliI (L63ED372_01787): Flagellum-specific ATP synthase [K02412; EC 7.4.2.8]
L63ED372_01013: Flagellar hook-length control protein FliK [K02414]
L63ED372_01012: flagellar basal body-associated protein FliL [K02415]
fliM (L63ED372_01011): Flagellar motor switch protein FliM [K02416]
fliN (L63ED372_01010): Flagellar motor switch protein FliN [K02417]
L63ED372_01009: putative bifunctional flagellar biosynthesis protein FliO/FliP [K02418]
fliP (L63ED372_01008): Flagellar biosynthetic protein FliP precursor [K02419]
fliQ (L63ED372_01007): Flagellar biosynthetic protein FliQ [K02420]
fliR (L63ED372_01006): Flagellar biosynthetic protein FliR [K02421]
flhA (L63ED372_01014): Flagellar biosynthesis protein FlhA [K02400]
flhB_2 (L63ED372_01005): Flagellar biosynthetic protein FlhB [K02401]
L63ED372_01739: flagellar basal body P-ring biosynthesis protein FlgA [K02386]
flgB (L63ED372_01741): Flagellar basal body rod protein FlgB [K02387]
flgC (L63ED372_01742): Flagellar basal-body rod protein FlgC [K02388]
flgD (L63ED372_01743): Basal-body rod modification protein FlgD [K02389]
flgE (L63ED372_01744): Flagellar hook protein FlgE [K02390]
flgF (L63ED372_01745): Flagellar basal-body rod protein FlgF [K02391]
flgG (L63ED372_01746): Flagellar basal-body rod protein FlgG [K02392]
flgH (L63ED372_01747): Flagellar L-ring protein precursor [K02393]
flgI (L63ED372_01748): Flagellar P-ring protein precursor [K02394]
flgJ (L63ED372_01749): Peptidoglycan hydrolase FlgJ [K02395]
flgK (L63ED372_01750): Flagellar hook-associated protein 1 [K02396]
flgL (L63ED372_01751): Flagellar hook-associated protein 3 [K02397]
L63ED372_00994: hypothetical protein [K09860]
hag_1 (L63ED372_01772): Flagellin [K02406]
hag_2 (L63ED372_01773): Flagellin [K02406]
hag_3 (L63ED372_01780): Flagellin [K02406]
fliD (L63ED372_01752): Flagellar hook-associated protein 2 [K02407]
fliS (L63ED372_01020): Flagellar protein FliS [K02422]
motA (L63ED372_00998): Motility protein A [K02556]
motB (L63ED372_00997): Motility protein B [K02557]
L63ED372_01738: Anti-sigma-28 factor, FlgM [K02398]
fliY (L63ED372_01471): Cystine-binding periplasmic protein precursor [K02424]
rpoD (L63ED372_01182): RNA polymerase sigma factor RpoD [K03086]
ntrC_1 (L63ED372_00995): Nitrogen assimilation regulatory protein [K10941]
rpoN (L63ED372_00069): RNA polymerase sigma-54 factor [K03092]
ntrC_3 (L63ED372_01783): Nitrogen assimilation regulatory protein [K10943]
fliA (L63ED372_01017): RNA polymerase sigma factor FliA [K02405]

The pathway described above: Flagellar assembly - Limnohabitans sp. 63ED37-2
KEGG pathway lih02040
Class: Cellular Processes > Cell motility
